MapMan bin: Phytohormone action > signalling peptides > NCRP (non-cysteine-rich-peptide) category > CLE-TDIF-peptide activity
Species: Musa acuminata
Database: MapMan bin assignment (PLAZA 5.0)
Identifier: 11.10.1.9
Parent bin: Phytohormone action > signalling peptides > NCRP (non-cysteine-rich-peptide) category
Child terms with annotated genes: Phytohormone action > signalling peptides > NCRP (non-cysteine-rich-peptide) category > CLE-TDIF-peptide activity > TDIF-peptide receptor (PXY) (1)

Phytohormone action > signalling peptides > NCRP (non-cysteine-rich-peptide) category > CLE-TDIF-peptide activity > TDIF-peptide receptor (PXY) (1):
Ma04_g04810
